MapMan bin: RNA processing > organelle machinery > RNA modification > C-to-U RNA editing > PPR-type RNA editing factor activities > RNA editing factor (ECB2/VAC1)
Species: Carica papaya
Database: MapMan bin assignment (PLAZA 5.0)
Identifier: 16.11.3.3.4.42
Parent bin: RNA processing > organelle machinery > RNA modification > C-to-U RNA editing > PPR-type RNA editing factor activities

Genes assigned to this bin (1):
- Cpa.g.c32383.2
